Nutrient uptake > nitrogen assimilation > ammonium assimilation > glutamine synthetase activities > cytosolic glutamine synthetase (GLN1)
Carica papaya, MapMan bin assignment (PLAZA 5.0)

Identifier: 25.1.4.1.1
Parent bin: Nutrient uptake > nitrogen assimilation > ammonium assimilation > glutamine synthetase activities

Genes assigned to this bin (2):
- Cpa.g.sc3.364
- Cpa.g.sc298.1
